A KEGG organism pathway
Organism: Microbacterium neungamense (Prokaryotes > Bacteria > Actinomycetota > Microbacterium)
Genes are placed on KEGG's reference pathway by orthology. The organism may not use every step.

Reactions:
  Penicillin => 6-Aminopenicillanate. Penicillin + H2O <=> Carboxylate + 6-Aminopenicillanate (R02170, EC 3.5.1.11). Catalysed by penicillin G amidase: JSY13_00300.
  Penicillin => Penicilloic acid. Penicillin + H2O <=> Penicilloic acid (R06363, EC 3.5.2.6). Catalysed by beta-lactamase class A: JSY13_11615.

Other genes on the map:
  JSY13_10850: peptidase C45 [K19200]

Compounds on the reference map, across all species:
L-Cysteine; L-Valine; Penicillin; Cephalosporin C; L-2-Aminoadipate; 6-Aminopenicillanate; Deacetylcephalosporin C; (7R)-7-(5-Carboxy-5-oxopentanoyl)aminocephalosporinate; delta-(L-2-Aminoadipyl)-L-cysteinyl-D-valine; Isopenicillin N; Penicillin N; Deacetoxycephalosporin C; Cephamycin C; Penicilloic acid; O-Carbamoyl-deacetylcephalosporin C; 7a-Hydroxy-O-carbamoyl-deacetylcephalosporin C; 7-Aminocephalosporanic acid; (7R)-7-(4-Carboxybutanamido)cephalosporanate

This pathway is Penicillin and cephalosporin biosynthesis - Microbacterium neungamense.
KEGG pathway mnf00311
Class: Metabolism > Biosynthesis of other secondary metabolites

Penicillins (Penams) and cephalosporins (cephems) are beta-lactam antibiotics containing 6-aminopenicillanate (6-APA) and 7-aminocephalosporanate (7-ACA) nuclei, respectively. 6-APA and 7-ACA are key intermediates for a variety of semisynthetic penicillin and cephalosporin derivatives. Penicillins are produced only by fungi, while cephalosporins (including cephamycins) are produced by fungi and bacteria. Both antibiotics are synthesized from L-2-aminoadipate, L-cysteine and L-valine through a common pathway. It starts with the condensation of these three amino acids by the non-ribosomal peptide synthetase to form the tripeptide delta-(L-2-aminoadipyl)-L-cysteinyl-D-valine (ACV). The linear ACV tripeptide is then converted to bicyclic isopenicillin N by isopenicillin N synthase, in which the beta-lactam ring is formed. Isopenicillin N is the branch point of penicillin and cephalosporin pathways.

Related pathways:
  Lysine degradation
